Organism: Acetivibrio thermocellus ATCC 27405. Proteins placed by automatic annotation (unreviewed entries).

Sub-pathway: thiamine phosphate from 4-amino-2-methyl-5-diphosphomethylpyrimidine and 4-methyl-5-(2-phosphoethyl)-thiazole
Step 1 of 1: thiamine phosphate synthase (EC 2.5.1.3). Genes: thiE (Cthe_0601, A3DD07)
  4-methyl-5-(2-phosphooxyethyl)-thiazole + 4-amino-2-methyl-5-(diphosphooxymethyl)pyrimidine + H(+) = thiamine phosphate + diphosphate [RHEA:22328]
  2-(2-carboxy-4-methylthiazol-5-yl)ethyl phosphate + 4-amino-2-methyl-5-(diphosphooxymethyl)pyrimidine + 2 H(+) = thiamine phosphate + CO2 + diphosphate [RHEA:47848]
  2-[(2R,5Z)-2-carboxy-4-methylthiazol-5(2H)-ylidene]ethyl phosphate + 4-amino-2-methyl-5-(diphosphooxymethyl)pyrimidine + 2 H(+) = thiamine phosphate + CO2 + diphosphate [RHEA:47844]

Not placed at a step:
Member: phosphomethylpyrimidine synthase (EC 4.1.99.17). Genes: thiC (Cthe_0602, A3DD08)
  5-amino-1-(5-phospho-beta-D-ribosyl)imidazole + S-adenosyl-L-methionine = 4-amino-2-methyl-5-(phosphooxymethyl)pyrimidine + CO + 5'-deoxyadenosine + formate + L-methionine + 3 H(+) [RHEA:24840]

Pathway: thiamine diphosphate biosynthesis (cofactor biosynthesis) in Acetivibrio thermocellus ATCC 27405.
